A KEGG organism pathway
Organism: Solea senegalensis (Senegalese sole) (Eukaryotes > Animals > Fishes > other Teleostei)
The steps and any description are KEGG's general ones. This genome's genes are matched to them by orthology.

## Reactions
OPC8-CoA => trans-2-Enoyl-OPC8-CoA. OPC8-CoA + FAD <=> trans-2-Enoyl-OPC8-CoA + FADH2 (R07888, EC 1.3.3.6). Catalysed by acyl-CoA oxidase: acox3 (122767149), acox1 (122771262).
3-Oxo-OPC8-CoA => OPC6-CoA. OPC6-CoA + Acetyl-CoA <=> CoA + 3-Oxo-OPC8-CoA (R07891, EC 2.3.1.16). Catalysed by acetyl-CoA acyltransferase 1: acaa1 (122761485).
OPC6-CoA => trans-2-Enoyl-OPC6-CoA. OPC6-CoA + FAD <=> trans-2-Enoyl-OPC6-CoA + FADH2 (R07892, EC 1.3.3.6). Catalysed by acyl-CoA oxidase: acox3, acox1.
3-Oxo-OPC6-CoA => OPC4-CoA. OPC4-CoA + Acetyl-CoA <=> CoA + 3-Oxo-OPC6-CoA (R07895, EC 2.3.1.16). Catalysed by acetyl-CoA acyltransferase 1: acaa1.
OPC4-CoA => trans-2-Enoyl-OPC4-CoA. OPC4-CoA + FAD <=> trans-2-Enoyl-OPC4-CoA + FADH2 (R07896, EC 1.3.3.6). Catalysed by acyl-CoA oxidase: acox3, acox1.
3-Oxo-OPC4-CoA => (+)-7-Isojasmonic acid CoA. (+)-7-Isojasmonic acid CoA + Acetyl-CoA <=> CoA + 3-Oxo-OPC4-CoA (R07899, EC 2.3.1.16). Catalysed by acetyl-CoA acyltransferase 1: acaa1.
(9Z,12Z,15Z)-Octadecatrienoic acid => Stearidonic acid. (9Z,12Z,15Z)-Octadecatrienoic acid + Reduced acceptor + Oxygen <=> Stearidonic acid + Acceptor + 2 H2O (R07861, EC 1.14.19.-). Catalysed by acyl-CoA 6-desaturase (Delta-6 desaturase): 122760510, fads2 (122775367).
Phosphatidylcholine => (9Z,12Z,15Z)-Octadecatrienoic acid. Phosphatidylcholine + H2O <=> 1-Acyl-sn-glycero-3-phosphocholine + (9Z,12Z,15Z)-Octadecatrienoic acid (R07859, EC 3.1.1.4). Catalysed by secretory phospholipase A2: 122769655, 122769657; phospholipase B1, membrane-associated: 122760205, plb1 (122782443), 122782974, si:dkey-177p2.18 (122784090); cytosolic phospholipase A2: pla2g4ab (122780439), 122785700; calcium-independent phospholipase A2: pla2g6 (122771085); HRAS-like suppressor 3: plaat1l (122765135), 122778521, 122783405.
Phosphatidylcholine => (9Z,12Z,15Z)-Octadecatrienoic acid. Phosphatidylcholine + H2O <=> 2-Acyl-sn-glycero-3-phosphocholine + (9Z,12Z,15Z)-Octadecatrienoic acid (R07860, EC 3.1.1.32). Catalysed by HRAS-like suppressor 3: plaat1l, 122778521, 122783405.

Name of this pathway: alpha-Linolenic acid metabolism - Solea senegalensis (Senegalese sole)
KEGG pathway ssen00592
Class: Metabolism > Lipid metabolism
